LPS core biosynthesis in Paludibacter jiangxiensis

Class: Bacterial outer membrane biogenesis. Proteins placed by automatic annotation (unreviewed entries).

Member: lipid IVA 3-deoxy-D-manno-octulosonic acid transferase (EC 2.4.99.12). Genes: PJIAN_3342 (A0A170ZUY1)
  lipid IVA (E. coli) + CMP-3-deoxy-beta-D-manno-octulosonate = alpha-Kdo-(2->6)-lipid IVA (E. coli) + CMP + H(+) [RHEA:28066]
